L-kynurenine degradation in Melopsittacus undulatus

Class: Amino-acid degradation. Proteins placed by automatic annotation (unreviewed entries).

Sub-pathway: kynurenate from L-kynurenine
Step 1 of 2: kynurenine--oxoglutarate transaminase (EC 2.6.1.7); cysteine-S-conjugate beta-lyase (EC 4.4.1.13); kynurenine--glyoxylate transaminase (EC 2.6.1.63). Genes: LOC101869592 (A0A8C6ND10)
  L-kynurenine + 2-oxoglutarate = kynurenate + L-glutamate + H2O [RHEA:65560]
  an S-substituted L-cysteine + H2O = a thiol + pyruvate + NH4(+) [RHEA:18121]
  L-kynurenine + glyoxylate = kynurenate + glycine + H2O [RHEA:65896]
  3-hydroxy-L-kynurenine + glyoxylate = xanthurenate + glycine + H2O [RHEA:65900]
